Vesicle trafficking > post-Golgi trafficking > clathrin coated vesicle (CCV) machinery > TPLATE cargo co-adaptor complex > component TPLATE
Durio zibethinus, MapMan bin assignment (PLAZA 5.0)

Identifier: 22.3.1.7.1
Parent bin: Vesicle trafficking > post-Golgi trafficking > clathrin coated vesicle (CCV) machinery > TPLATE cargo co-adaptor complex

Genes assigned to this bin (2):
- Duzib147G1087
- Duzib264G1000
